# Inositol phosphate metabolism - Neisseria zalophi
KEGG pathway nzl00562
Organism: Neisseria zalophi (Prokaryotes > Bacteria > Betaproteobacteria > Neisseria)
Derived from the reference map by orthology, which does not show that the pathway is active here.
Only part of this genome's gene assignments is listed here.
Class: Metabolism > Carbohydrate metabolism

## Reactions
- 1D-myo-Inositol 3-phosphate => myo-Inositol. 1D-myo-Inositol 3-phosphate + H2O <=> myo-Inositol + Orthophosphate (R01187, EC 3.1.3.25). Catalysed by myo-inositol-1(or 4)-monophosphatase: D0T92_03785, D0T92_09485.
- Inositol 1-phosphate => myo-Inositol. Inositol 1-phosphate + H2O <=> myo-Inositol + Orthophosphate (R01185, EC 3.1.3.25). Catalysed by myo-inositol-1(or 4)-monophosphatase: D0T92_03785, D0T92_09485.
- Glycerone phosphate => D-Glyceraldehyde 3-phosphate. D-Glyceraldehyde 3-phosphate <=> Glycerone phosphate (R01015, EC 5.3.1.1). Catalysed by triosephosphate isomerase (TIM): D0T92_02920.
- myo-Inositol 4-phosphate => myo-Inositol. myo-Inositol 4-phosphate + H2O <=> myo-Inositol + Orthophosphate (R01186, EC 3.1.3.25). Catalysed by myo-inositol-1(or 4)-monophosphatase: D0T92_03785, D0T92_09485.
